Caprolactam degradation - Pseudomonas siliginis
KEGG pathway psii00930
Organism: Pseudomonas siliginis (Prokaryotes > Bacteria > other Gammaproteobacteria > Pseudomonas)
Projected from a reference pathway through KEGG orthologs, so not all of it need apply to this organism.
Only part of this genome's gene assignments is listed here.
Class: Metabolism > Xenobiotics biodegradation and metabolism

Reactions:
- epsilon-Caprolactone => 6-Hydroxyhexanoic acid. epsilon-Caprolactone + H2O <=> 6-Hydroxyhexanoic acid (R03751, EC 3.1.1.83). Catalysed by epsilon-lactone hydrolase: NF676_13125.
- 5-Carboxy-2-pentenoyl-CoA => (3S)-3-Hydroxyadipyl-CoA. 5-Carboxy-2-pentenoyl-CoA + H2O <=> (3S)-3-Hydroxyadipyl-CoA (R06942, EC 4.2.1.17). Catalysed by 3-hydroxyacyl-CoA dehydrogenase / enoyl-CoA hydratase / 3-hydroxybutyryl-CoA epimerase: NF676_09360; 3-hydroxyacyl-CoA dehydrogenase / enoyl-CoA hydratase / 3-hydroxybutyryl-CoA epimerase / enoyl-CoA isomerase: fadB (NF676_18475).
- (3S)-3-Hydroxyadipyl-CoA => 3-Oxoadipyl-CoA. (3S)-3-Hydroxyadipyl-CoA + NAD+ <=> 3-Oxoadipyl-CoA + NADH + H+ (R06941, EC 1.1.1.35). Catalysed by 3-hydroxyacyl-CoA dehydrogenase / enoyl-CoA hydratase / 3-hydroxybutyryl-CoA epimerase: NF676_09360; 3-hydroxyacyl-CoA dehydrogenase / enoyl-CoA hydratase / 3-hydroxybutyryl-CoA epimerase / enoyl-CoA isomerase: fadB.
